(R)-pantothenate biosynthesis in Cognatilysobacter lacus

Class: Cofactor biosynthesis. Proteins placed by automatic annotation (unreviewed entries).

Sub-pathway: (R)-pantoate from 3-methyl-2-oxobutanoate
Step 1 of 2: 3-methyl-2-oxobutanoate hydroxymethyltransferase (EC 2.1.2.11). Genes: panB (FW784_04730, A0A5D8Z7B2)
  (6R)-5,10-methylene-5,6,7,8-tetrahydrofolate + 3-methyl-2-oxobutanoate + H2O = 2-dehydropantoate + (6S)-5,6,7,8-tetrahydrofolate [RHEA:11824]

Sub-pathway: beta-alanine from L-aspartate
Step 1 of 1: aspartate 1-decarboxylase (EC 4.1.1.11). Genes: panD (FW784_04720, A0A5D8Z6M1)
  L-aspartate + H(+) = beta-alanine + CO2 [RHEA:19497]

Sub-pathway: (R)-pantothenate from (R)-pantoate and beta-alanine
Step 1 of 1: pantoate--beta-alanine ligase (AMP-forming) (EC 6.3.2.1). Genes: panC (FW784_04725, A0A5D8Z705)
  (R)-pantoate + beta-alanine + ATP = (R)-pantothenate + AMP + diphosphate + H(+) [RHEA:10912]
